Organism: Candidatus Viadribacter manganicus. Proteins placed by automatic annotation (unreviewed entries).

Sub-pathway: L-leucine from 3-methyl-2-oxobutanoate
Step 2 of 4: 3-isopropylmalate dehydratase (EC 4.2.1.33). Genes: leuC (ATE48_10725, A0A1B1AIG2), ATE48_10720 (A0A1B1AIG9)
  (2R,3S)-3-isopropylmalate = (2S)-2-isopropylmalate [RHEA:32287]
Step 3 of 4: 3-isopropylmalate dehydrogenase (EC 1.1.1.85). Genes: leuB (ATE48_10715, A0A1B1AII3)
  (2R,3S)-3-isopropylmalate + NAD(+) = 4-methyl-2-oxopentanoate + CO2 + NADH [RHEA:32271]
Step 4 of 4: branched-chain-amino-acid transaminase (EC 2.6.1.42). Genes: ilvE (ATE48_10710, A0A1B1AIK6)
  L-leucine + 2-oxoglutarate = 4-methyl-2-oxopentanoate + L-glutamate [RHEA:18321]
  L-valine + 2-oxoglutarate = 3-methyl-2-oxobutanoate + L-glutamate [RHEA:24813]
  L-isoleucine + 2-oxoglutarate = (S)-3-methyl-2-oxopentanoate + L-glutamate [RHEA:24801]
Step 4 of 4: branched-chain-amino-acid transaminase (EC 2.6.1.42). Genes: ilvE (ATE48_15085, A0A1B1AKQ8)
  L-isoleucine + 2-oxoglutarate = (S)-3-methyl-2-oxopentanoate + L-glutamate [RHEA:24801]
  L-valine + 2-oxoglutarate = 3-methyl-2-oxobutanoate + L-glutamate [RHEA:24813]
  L-leucine + 2-oxoglutarate = 4-methyl-2-oxopentanoate + L-glutamate [RHEA:18321]

Pathway: L-leucine biosynthesis (amino-acid biosynthesis) in Candidatus Viadribacter manganicus.
